Citric Acid Cycle in Euryhalocaulis caribicus JL2009
Subsystem of EMBL GEMs Euryhalocaulis caribicus JL2009, a genome-scale metabolic model of Euryhalocaulis caribicus JL2009. It holds 9 reactions and 8 genes.
The model file names no subsystems; reactions are grouped by the subsystem or pathway that their identifiers have in BiGG, VMH, KEGG or MetaCyc, so a group may be only a fragment of its pathway.

1. Oxoglutarate dehydrogenase (dihydrolipoamide S-succinyltransferase) (AKGDb), EC 2.3.1.61
   CoA + S Succinyldihydrolipoamide → Succinyl-CoA + Dihydrolipoamide  (cytosol)
   Genes: WP_022699109.1

2. Succinyl-CoA synthetase (ADP-forming) (SUCOAS), EC 6.2.1.5
   ATP + CoA + Succinate ⇌ ADP + Phosphate + Succinyl-CoA  (cytosol)
   Genes: WP_022699106.1 and WP_022699107.1

3. Fumarase (FUM), EC 4.2.1.2
   Fumarate + H2O ⇌ L-Malate  (cytosol)
   Genes: WP_022696509.1

4. Malate dehydrogenase (MDH), EC 1.1.1.37
   L-Malate + NAD+ ⇌ H+ + NADH + Oxaloacetate  (cytosol)
   Genes: WP_022699096.1

5. Citrate synthase (CS), EC 2.3.3.3
   Acetyl-CoA + H2O + Oxaloacetate → Citrate + CoA + H+  (cytosol)
   Genes: WP_022697777.1

6. Aconitase (ACONT), EC 4.2.1.3
   Citrate ⇌ Isocitrate  (cytosol)
   Genes: WP_022698623.1

7. Aconitase (half-reaction B, Isocitrate hydro-lyase) (ACONTb), EC 4.2.1.3
   Cis-Aconitate + H2O ⇌ Isocitrate  (cytosol)
   Genes: WP_022698623.1

8. Isocitrate dehydrogenase (NADP) (ICDHyr), EC 1.1.1.42
   Isocitrate + NADP+ ⇌ 2-Oxoglutarate + CO2 + NADPH  (cytosol)
   Genes: WP_022697313.1

9. Aconitase (half-reaction A, Citrate hydro-lyase) (ACONTa), EC 4.2.1.3
   Citrate ⇌ Cis-Aconitate + H2O  (cytosol)
   Genes: WP_022698623.1

Genes: WP_022698623.1, WP_022699109.1, WP_022697777.1, WP_022696509.1, WP_022697313.1, WP_022699096.1, WP_022699106.1, WP_022699107.1